UDP-4-deoxy-4-formamido-beta-L-arabinose biosynthesis in Cedecea lapagei

Class: Nucleotide-sugar biosynthesis. Proteins placed by automatic annotation (unreviewed entries).

Sub-pathway: UDP-4-deoxy-4-formamido-beta-L-arabinose from UDP-alpha-D-glucuronate
Step 1 of 3: UDP-4-amino-4-deoxy-L-arabinose formyltransferase (EC 2.1.2.13); UDP-glucuronic acid oxidase (UDP-4-keto-hexauronic acid decarboxylating) (EC 1.1.1.305). Genes: arnA (NCTC11466_02466, A0A3S4J359)
  UDP-4-amino-4-deoxy-beta-L-arabinose + (6R)-10-formyltetrahydrofolate = UDP-4-deoxy-4-formamido-beta-L-arabinose + (6S)-5,6,7,8-tetrahydrofolate + H(+) [RHEA:24706]
  UDP-alpha-D-glucuronate + NAD(+) = UDP-beta-L-threo-pentopyranos-4-ulose + CO2 + NADH [RHEA:24702]
Step 2 of 3: UDP-4-amino-4-deoxy-L-arabinose aminotransferase (EC 2.6.1.87). Genes: arnB_3 (NCTC11466_02468, A0A3S4IEG9)
  UDP-4-amino-4-deoxy-beta-L-arabinose + 2-oxoglutarate = UDP-beta-L-threo-pentopyranos-4-ulose + L-glutamate [RHEA:24710]
